Type II secretion/Type IV pili in Gordonia KTR9

Genome GCF_000143885.2 (Actinomycetota); 1 of 27 orthologous groups present.

- GspO, Type II secretion system/type IV prepilin peptidase GspO/PulO/PilD (COG1989): KTR9_RS12425 (WP_044506593.1, 134 aa)
Not found in this genome: EpsS (COG6003), FimT (COG4970), GspC (COG3031), GspD (COG1450), GspE (COG2804), GspF (COG1459), GspL (COG4972), GspM (COG3166), GspN (COG6001), GspO (COG2165), GspS (COG6002), ComE (COG4796), PulJ (COG4795), PilO (COG3167), FimV (COG3170), PilA (COG4969), PilE (COG4968), PilF (COG3063), PilJ (COG6004), PilT (COG2805), PilV (COG4967), PilW (COG4966), PilX (COG4726), PilY1 (COG3419), PilX2 (COG6006), PilY2 (COG6005)
